Urate degradation in Tieghemostelium lacteum

Class: Purine metabolism. Proteins placed by automatic annotation (unreviewed entries).

Sub-pathway: (S)-allantoin from urate
Step 1 of 3: factor independent urate hydroxylase (EC 1.7.3.3). Genes: DLAC_03261 (A0A152A1I8)
  urate + O2 + H2O = 5-hydroxyisourate + H2O2 [RHEA:21368]
